One subsystem of Path2Models BMID000000140479, a genome-scale metabolic model of Pyrobaculum calidifontis (strain JCM 11548 / VA1): 23 reactions and 29 genes.
The model assigns no subsystems; reactions are grouped by the KEGG pathway of their KEGG reaction, so a group may be only a fragment of its pathway. Arrows are two-way because the pipeline did not curate directions.

1. D-fructose-1,6-bisphosphate D-glyceraldehyde-3-phosphate-lyase (glycerone-phosphate-forming), EC 4.1.2.13
   D-fructofuranose 1,6-bisphosphate(4-) ⇌ D-glyceraldehyde 3-phosphate + glycerone phosphate  (intracellular)
   Genes: fbp [Pcal_0111]

2. 2-deoxy-D-ribose-5-phosphate acetaldehyde-lyase (D-glyceraldehyde-3-phosphate-forming), EC 4.1.2.4
   D-glyceraldehyde 3-phosphate + acetaldehyde ⇌ 2-deoxy-D-ribofuranose 5-phosphate(2-)  (intracellular)
   Genes: deoC [Pcal_0786] or MetaCyc_GIX2_805_MONOMER

3. R02750, EC 2.7.1.15
   H(+) + 2-deoxy-D-ribofuranose 5-phosphate(2-) + ADP ⇌ ATP + Deoxyribose  (intracellular)
   Genes: PCAL_RS00210 [Pcal_0041]

4. Sedoheptulose-7-phosphate:D-glyceraldehyde-3-phosphate glycolaldehyde transferase, EC 2.2.1.1
   sedoheptulose 7-phosphate(2-) + D-glyceraldehyde 3-phosphate ⇌ D-xylulose 5-phosphate(2-) + D-ribose 5-phosphate  (intracellular)
   Genes: PCAL_RS04750 [Pcal_0893] or PCAL_RS04755 [Pcal_0894] or MetaCyc_GIX2_913_MONOMER or MetaCyc_GIX2_914_MONOMER

5. ATP:D-ribose-5-phosphate diphosphotransferase, EC 2.7.6.1
   H(+) + AMP + 5-phosphoribosyl diphosphate ⇌ ATP + D-ribose 5-phosphate  (intracellular)
   Genes: PCAL_RS05980 [Pcal_1127] or MetaCyc_GIX2_1156_MONOMER

6. ATP:D-ribose 5-phosphotransferase, EC 2.7.1.15
   H(+) + ADP + D-ribose 5-phosphate ⇌ ATP + beta-D-ribose  (intracellular)
   Genes: PCAL_RS00210 [Pcal_0041]

7. D-ribose-5-phosphate aldose-ketose-isomerase, EC 5.3.1.20, 5.3.1.6
   D-ribulose 5-phosphate(2-) ⇌ D-ribose 5-phosphate  (intracellular)
   Genes: rpiA [Pcal_0662] or MetaCyc_GIX2_681_MONOMER

8. D-Fructose 6-phosphate:D-glyceraldehyde-3-phosphate glycolaldehyde transferase, EC 2.2.1.1
   D-xylulose 5-phosphate(2-) + D-erythrose 4-phosphate(2-) ⇌ D-glyceraldehyde 3-phosphate + beta-D-fructofuranose 6-phosphate(2-)  (intracellular)
   Genes: PCAL_RS04750 [Pcal_0893] or PCAL_RS04755 [Pcal_0894] or MetaCyc_GIX2_913_MONOMER or MetaCyc_GIX2_914_MONOMER

9. D-glyceraldehyde 3-phosphate:NADP+ oxidoreductase, EC 1.2.1.9
   H2O + NADP(+) + D-glyceraldehyde 3-phosphate ⇌ 2 H(+) + 3-phospho-D-glycerate + NADPH  (intracellular)
   Genes: PCAL_RS00410 [Pcal_0077] or PCAL_RS01105 [Pcal_0204] or PCAL_RS03565 [Pcal_0664] or PCAL_RS05525 [Pcal_1040] or PCAL_RS10915 [Pcal_2057]

10. D-Fructose-1,6-bisphosphate 1-phosphohydrolase, EC 3.1.3.11
   H2O + D-fructofuranose 1,6-bisphosphate(4-) ⇌ beta-D-fructofuranose 6-phosphate(2-) + phosphate  (intracellular)
   Genes: fbp [Pcal_0111] or MetaCyc_GIX2_113_MONOMER or MetaCyc_GIX2_1003_MONOMER

11. alpha-D-Glucose 6-phosphate ketol-isomerase, EC 5.3.1.9
   beta-D-fructofuranose 6-phosphate(2-) ⇌ alpha-D-glucose 6-phosphate(2-)  (intracellular)
   Genes: PCAL_RS03245 [Pcal_0606]

12. alpha-D-Glucose 6-phosphate ketol-isomerase, EC 5.1.3.15, 5.3.1.9
   alpha-D-glucose 6-phosphate(2-) ⇌ beta-D-glucose 6-phosphate(2-)  (intracellular)
   Genes: PCAL_RS03245 [Pcal_0606]

13. D-arabino-hex-3-ulose-6-phosphate isomerase, EC 5.3.1.27
   beta-D-fructofuranose 6-phosphate(2-) ⇌ D-arabino-hex-3-ulose 6-phosphate(2-)  (intracellular)
   Genes: hxlB [Pcal_0808]

14. D-arabino-hex-3-ulose-6-phosphate formaldehyde-lyase (D-ribulose-5-phosphate-forming), EC 4.1.2.-, 4.1.2.43
   D-ribulose 5-phosphate(2-) + formaldehyde ⇌ D-arabino-hex-3-ulose 6-phosphate(2-)  (intracellular)
   Genes: PCAL_RS03060 [Pcal_0568] or MetaCyc_GIX2_585_MONOMER

15. ATP:D-fructose-6-phosphate 1-phosphotransferase, EC 2.7.1.11
   H(+) + D-fructofuranose 1,6-bisphosphate(4-) + ADP ⇌ ATP + beta-D-fructofuranose 6-phosphate(2-)  (intracellular)
   Genes: fbp [Pcal_0111]

16. ADP:D-fructose-6-phosphate 1-phosphotransferase, EC 2.7.1.146
   H(+) + AMP + D-fructofuranose 1,6-bisphosphate(4-) ⇌ ADP + beta-D-fructofuranose 6-phosphate(2-)  (intracellular)
   Genes: fbp [Pcal_0111]

17. ATP:(R)-glycerate 2-phosphotransferase, EC 2.7.1.165, 2.7.1.31
   H(+) + 2-phospho-D-glycerate + ADP ⇌ D-glycerate + ATP  (intracellular)
   Genes: PCAL_RS06525 [Pcal_1233] or MetaCyc_GIX2_1263_MONOMER

18. glyceraldehyde ferredoxin oxidoreductase, EC 1.2.7.5
   H(+) + reduced ferredoxin + D-glycerate ⇌ oxidized ferredoxin + H2O + D-glyceraldehyde  (intracellular)
   Genes: PCAL_RS00410 [Pcal_0077] or PCAL_RS01105 [Pcal_0204] or PCAL_RS05525 [Pcal_1040] or PCAL_RS10915 [Pcal_2057]

19. R08570, EC 4.1.2.-, 4.1.2.14, 4.1.2.21
   pyruvate + D-glyceraldehyde ⇌ 2-dehydro-3-deoxy-D-gluconate  (intracellular)
   Genes: MetaCyc_GIX2_359_MONOMER

20. D-gluconate hydro-lyase (2-dehydro-3-deoxy-D-gluconate-forming), EC 4.2.1.39
   H2O + 2-dehydro-3-deoxy-D-gluconate ⇌ D-gluconate  (intracellular)

21. D-Glucono-1,5-lactone lactonohydrolase, EC 3.1.1.17
   H2O + D-glucono-1,5-lactone ⇌ H(+) + D-gluconate  (intracellular)

22. 6-phospho-D-gluconate:NADP+ 2-oxidoreductase (decarboxylating), EC 1.1.1.-, 1.1.1.44
   CO(2) + D-ribulose 5-phosphate(2-) + NADPH ⇌ 6-phosphonatooxy-D-gluconate + NADP(+)  (intracellular)
   Genes: MetaCyc_GIX2_718_MONOMER or MetaCyc_GIX2_1160_MONOMER

23. beta-D-Glucose:NADP+ 1-oxoreductase, EC 1.1.1.119, 1.1.1.47
   H(+) + D-glucono-1,5-lactone + NADPH ⇌ beta-D-glucose + NADP(+)  (intracellular)
   Genes: MetaCyc_GIX2_13_MONOMER

Subsystem: Pentose phosphate pathway